RNA processing > RNA modification > tRNA methylation > tRNA guanosine-methyltransferase (TRM1)
Sequoiadendron giganteum, MapMan bin assignment (PLAZA 5.0)

Identifier: 16.5.7.6
Parent bin: RNA processing > RNA modification > tRNA methylation

Genes assigned to this bin (1):
- SEGI_16900
